Pathway: Starch and sucrose metabolism - Zymomonas mobilis subsp. mobilis CP4 = NRRL B-14023
KEGG pathway zmc00500
Organism: Zymomonas mobilis subsp. mobilis CP4 = NRRL B-14023 (Prokaryotes > Bacteria > Alphaproteobacteria > Zymomonas)
Projected from a reference pathway through KEGG orthologs, so not all of it need apply to this organism.
Class: Metabolism > Carbohydrate metabolism

Reactions:
- D-Glucose 1-phosphate => UDP-glucose. UTP + D-Glucose 1-phosphate <=> Diphosphate + UDP-glucose (R00289, EC 2.7.7.9). Catalysed by UTP--glucose-1-phosphate uridylyltransferase: gtaB (A265_01403).
- D-Glucose => D-Glucose 6-phosphate. ATP + D-Glucose <=> ADP + D-Glucose 6-phosphate (R00299, EC 2.7.1.2). Catalysed by glucokinase: glk (A265_00894).
- D-Glucose 6-phosphate <=> D-Fructose 6-phosphate (R00771, EC 5.3.1.9). Catalysed by glucose-6-phosphate isomerase: pgi (A265_00122).
- Sucrose => D-Glucose + D-Fructose. Sucrose + H2O <=> D-Fructose + D-Glucose (R00801, EC 3.2.1.26). Catalysed by beta-fructofuranosidase: sacA (A265_00368).
- D-Fructose => D-Fructose 6-phosphate. ATP + D-Fructose <=> ADP + D-Fructose 6-phosphate (R00760, EC 2.7.1.4). Catalysed by fructokinase: gmuE (A265_01443).
- Sucrose 6-phosphate => D-Fructose + D-Glucose 6-phosphate. Sucrose 6-phosphate + H2O <=> D-Fructose + D-Glucose 6-phosphate (R03921, EC 3.2.1.26). Catalysed by beta-fructofuranosidase: sacA.
- Sucrose => Levan + D-Glucose. D-Glucose + Levan <=> Sucrose + Levan (R05140, EC 2.4.1.10). Catalysed by levansucrase: sacC (A265_00888), sacB (A265_00889).
- UDP-glucose => Cellulose. UDP-glucose + Cellulose <=> UDP + Cellulose (R02889, EC 2.4.1.12). Catalysed by cellulose synthase (UDP-forming): acsAB (A265_00244).
